# Multi-process regulation > Programmed Cell Death (PCD) system > vacuole-mediated cell death > metacaspase-like regulator (MCP2)

Organism: Chenopodium quinoa
Source: MapMan bin assignment (PLAZA 5.0)

Genes assigned to this bin (5):
LOC110714947, LOC110682981, LOC110715984, LOC110720053, LOC110720059

Identifier: 27.2.4.3
Parent bin: Multi-process regulation > Programmed Cell Death (PCD) system > vacuole-mediated cell death
